Nitrate reduction (denitrification) in Sunxiuqinia dokdonensis

Class: Nitrogen metabolism. Proteins placed by automatic annotation (unreviewed entries).

Sub-pathway: dinitrogen from nitrate
Step 2 of 4: nitrite reductase (NO-forming) (EC 1.7.2.1). Genes: NC99_36110 (A0A0L8V5N5)
  nitric oxide + Fe(III)-[cytochrome c] + H2O = Fe(II)-[cytochrome c] + nitrite + 2 H(+) [RHEA:15233]
